# Lysine degradation - Paracoccus mutanolyticus
KEGG pathway pmut00310
Organism: Paracoccus mutanolyticus (Prokaryotes > Bacteria > Alphaproteobacteria > Paracoccus)
Derived from the reference map by orthology, which does not show that the pathway is active here.
Only part of this genome's gene assignments is listed here.
Class: Metabolism > Amino acid metabolism

Reactions:
  5-Oxopentanoate <=> Glutarate. 5-Oxopentanoate + NAD+ + H2O <=> Glutarate + NADH + H+ (R02401, EC 1.2.1.20). Catalysed by succinate-semialdehyde dehydrogenase / glutarate-semialdehyde dehydrogenase: DPM13_10885.
  Crotonoyl-CoA => (S)-3-Hydroxybutanoyl-CoA. (S)-3-Hydroxybutanoyl-CoA <=> Crotonoyl-CoA + H2O (R03026, EC 4.2.1.17). Catalysed by 3-hydroxyacyl-CoA dehydrogenase / enoyl-CoA hydratase / 3-hydroxybutyryl-CoA epimerase: DPM13_02815.
  (S)-3-Hydroxybutanoyl-CoA <=> Acetoacetyl-CoA. (S)-3-Hydroxybutanoyl-CoA + NAD+ <=> Acetoacetyl-CoA + NADH + H+ (R01975, EC 1.1.1.35). Catalysed by 3-hydroxyacyl-CoA dehydrogenase / enoyl-CoA hydratase / 3-hydroxybutyryl-CoA epimerase: DPM13_02815.
  Acetoacetyl-CoA => Acetyl-CoA. 2 Acetyl-CoA <=> CoA + Acetoacetyl-CoA (R00238, EC 2.3.1.9). Catalysed by acetyl-CoA C-acetyltransferase: DPM13_02805.
  [Dihydrolipoyllysine-residue succinyltransferase] S-glutaryldihydrolipoyllysine => Glutaryl-CoA. Glutaryl-CoA + Enzyme N6-(dihydrolipoyl)lysine <=> CoA + [Dihydrolipoyllysine-residue succinyltransferase] S-glutaryldihydrolipoyllysine (R02571, EC 2.3.1.61). Catalysed by 2-oxoglutarate dehydrogenase E2 component (dihydrolipoamide succinyltransferase): DPM13_11740.
  Enzyme N6-(dihydrolipoyl)lysine => Enzyme N6-(lipoyl)lysine. Enzyme N6-(dihydrolipoyl)lysine + NAD+ <=> Enzyme N6-(lipoyl)lysine + NADH + H+ (R07618, EC 1.8.1.4). Catalysed by dihydrolipoyl dehydrogenase: lpdA (DPM13_11725).
  L-Lysine <=> (3S)-3,6-Diaminohexanoate (R00461, EC 5.4.3.2). Catalysed by lysine 2,3-aminomutase: DPM13_01805.
  D-Lysine <=> 6-Amino-2-oxohexanoate. D-Lysine + 2-Oxo acid <=> 6-Amino-2-oxohexanoate + D-Amino acid (R02851, EC 2.6.1.21). Catalysed by D-alanine transaminase: DPM13_05945.
  4-Trimethylammoniobutanal => 4-Trimethylammoniobutanoate. 4-Trimethylammoniobutanal + NAD+ + H2O <=> 4-Trimethylammoniobutanoate + NADH + H+ (R03283, EC 1.2.1.3). Catalysed by aldehyde dehydrogenase (NAD+): DPM13_11240.
